L-valine degradation in Psychrobacter aquaticus CMS 56

Class: Amino-acid degradation. Proteins placed by automatic annotation (unreviewed entries).

Member: 3-hydroxyisobutyrate dehydrogenase (EC 1.1.1.31). Genes: M917_2594 (U4T365)
  3-hydroxy-2-methylpropanoate + NAD(+) = 2-methyl-3-oxopropanoate + NADH + H(+) [RHEA:17681]
